Valine, leucine and isoleucine biosynthesis - Peribacillus frigoritolerans
KEGG pathway pfri00290
Organism: Peribacillus frigoritolerans (Prokaryotes > Bacteria > Bacilli > Peribacillus)
Projected from a reference pathway through KEGG orthologs, so not all of it need apply to this organism.
Class: Metabolism > Amino acid metabolism

Valine/isoleucine biosynthesis, pyruvate => valine / 2-oxobutanoate => isoleucine (module M00019, complete in this genome)
1. Pyruvate => (S)-2-Acetolactate. (S)-2-Acetolactate + CO2 <=> 2 Pyruvate (R00226, EC 2.2.1.6). Catalysed by acetolactate synthase I/II/III large subunit: L8956_05355, L8956_10390, L8956_11760, L8956_15660, ilvB (L8956_18375); acetolactate synthase I/III small subunit: ilvN (L8956_18370).
2. (S)-2-Acetolactate <=> 3-Hydroxy-3-methyl-2-oxobutanoic acid (R05071, EC 1.1.1.86). Catalysed by ketol-acid reductoisomerase: ilvC (L8956_18365).
3. 3-Hydroxy-3-methyl-2-oxobutanoic acid <=> (R)-2,3-Dihydroxy-3-methylbutanoate. (R)-2,3-Dihydroxy-3-methylbutanoate + NADP+ <=> 3-Hydroxy-3-methyl-2-oxobutanoic acid + NADPH + H+ (R04440, EC 1.1.1.86). Catalysed by ketol-acid reductoisomerase: ilvC.
- Alternative to steps 2-3: (S)-2-Acetolactate => (R)-2,3-Dihydroxy-3-methylbutanoate. (R)-2,3-Dihydroxy-3-methylbutanoate + NADP+ <=> (S)-2-Acetolactate + NADPH + H+ (R04439, EC 1.1.1.86). Catalysed by ketol-acid reductoisomerase: ilvC.
4. (R)-2,3-Dihydroxy-3-methylbutanoate => 3-Methyl-2-oxobutanoic acid. (R)-2,3-Dihydroxy-3-methylbutanoate <=> 3-Methyl-2-oxobutanoic acid + H2O (R04441, EC 4.2.1.9). Catalysed by dihydroxy-acid dehydratase: L8956_13715, ilvD (L8956_14965).
5. 3-Methyl-2-oxobutanoic acid => L-Valine. L-Valine + 2-Oxoglutarate <=> 3-Methyl-2-oxobutanoic acid + L-Glutamate (R01214, EC 2.6.1.42). Catalysed by branched-chain amino acid aminotransferase: L8956_13340.
6. New starting compound: 2-Oxobutanoate => (S)-2-Aceto-2-hydroxybutanoate. Pyruvate + 2-Oxobutanoate <=> (S)-2-Aceto-2-hydroxybutanoate + CO2 (R08648, EC 2.2.1.6). Catalysed by acetolactate synthase I/II/III large subunit: L8956_05355, L8956_10390, L8956_11760, L8956_15660, ilvB; acetolactate synthase I/III small subunit: ilvN.
7. (S)-2-Aceto-2-hydroxybutanoate <=> (R)-3-Hydroxy-3-methyl-2-oxopentanoate (R05069, EC 1.1.1.86). Catalysed by ketol-acid reductoisomerase: ilvC.
8. (R)-3-Hydroxy-3-methyl-2-oxopentanoate <=> (R)-2,3-Dihydroxy-3-methylpentanoate. (R)-2,3-Dihydroxy-3-methylpentanoate + NADP+ <=> (R)-3-Hydroxy-3-methyl-2-oxopentanoate + NADPH + H+ (R05068, EC 1.1.1.86). Catalysed by ketol-acid reductoisomerase: ilvC.
9. (R)-2,3-Dihydroxy-3-methylpentanoate => (S)-3-Methyl-2-oxopentanoic acid. (R)-2,3-Dihydroxy-3-methylpentanoate <=> (S)-3-Methyl-2-oxopentanoic acid + H2O (R05070, EC 4.2.1.9). Catalysed by dihydroxy-acid dehydratase: L8956_13715, ilvD.
10. (S)-3-Methyl-2-oxopentanoic acid => L-Isoleucine. L-Isoleucine + 2-Oxoglutarate <=> (S)-3-Methyl-2-oxopentanoic acid + L-Glutamate (R02199, EC 2.6.1.42). Catalysed by branched-chain amino acid aminotransferase: L8956_13340.

Leucine biosynthesis, 2-oxoisovalerate => 2-oxoisocaproate (module M00432, complete in this genome)
1. 3-Methyl-2-oxobutanoic acid + Acetyl-CoA => alpha-Isopropylmalate. alpha-Isopropylmalate + CoA <=> Acetyl-CoA + 3-Methyl-2-oxobutanoic acid + H2O (R01213, EC 2.3.3.13). Catalysed by 2-isopropylmalate synthase: L8956_18360.
2. alpha-Isopropylmalate <=> (2R,3S)-3-Isopropylmalate. alpha-Isopropylmalate <=> 2-Isopropylmaleate + H2O (R03968, EC 4.2.1.33). Catalysed by 3-isopropylmalate/(R)-2-methylmalate dehydratase large subunit: leuC (L8956_18350); 3-isopropylmalate/(R)-2-methylmalate dehydratase small subunit: leuD (L8956_18345). Then: (2R,3S)-3-Isopropylmalate <=> 2-Isopropylmaleate + H2O (R04001, EC 4.2.1.33). Catalysed by 3-isopropylmalate/(R)-2-methylmalate dehydratase large subunit: leuC; 3-isopropylmalate/(R)-2-methylmalate dehydratase small subunit: leuD.
3. (2R,3S)-3-Isopropylmalate => 4-Methyl-2-oxopentanoate. (2R,3S)-3-Isopropylmalate + NAD+ <=> (2S)-2-Isopropyl-3-oxosuccinate + NADH + H+ (R04426, EC 1.1.1.85). Catalysed by 3-isopropylmalate dehydrogenase: leuB (L8956_18355). Then: 4-Methyl-2-oxopentanoate + CO2 <=> (2S)-2-Isopropyl-3-oxosuccinate (R01652). Non-enzymatic.

Isoleucine biosynthesis, pyruvate => 2-oxobutanoate (module M00535, partly present)
1. Pyruvate => (R)-2-Methylmalate. Reaction R07399. No gene is listed for this step.
2. (R)-2-Methylmalate => 2-Methylmaleate. (R)-2-Methylmalate <=> 2-Methylmaleate + H2O (R03896, EC 4.2.1.35). Catalysed by 3-isopropylmalate/(R)-2-methylmalate dehydratase large subunit: leuC; 3-isopropylmalate/(R)-2-methylmalate dehydratase small subunit: leuD.
3. 2-Methylmaleate => D-erythro-3-Methylmalate. 2-Methylmaleate + H2O <=> D-erythro-3-Methylmalate (R03898, EC 4.2.1.35). Catalysed by 3-isopropylmalate/(R)-2-methylmalate dehydratase large subunit: leuC; 3-isopropylmalate/(R)-2-methylmalate dehydratase small subunit: leuD.
4. D-erythro-3-Methylmalate => 2-Oxobutanoate. 2-Oxobutanoate + CO2 + NADH + H+ <=> D-erythro-3-Methylmalate + NAD+ (R00994, EC 1.1.1.85). Catalysed by 3-isopropylmalate dehydrogenase: leuB.

Further reactions
- L-Threonine => 2-Oxobutanoate. L-Threonine <=> 2-Oxobutanoate + Ammonia (R00996, EC 4.3.1.19). Catalysed by threonine dehydratase: ilvA (L8956_14910).
- 3-Methyl-2-oxobutanoic acid => L-Valine. L-Valine + H2O + NAD+ <=> 3-Methyl-2-oxobutanoic acid + Ammonia + NADH + H+ (R01434, EC 1.4.1.9). Catalysed by leucine dehydrogenase: bcd (L8956_16750).
- (S)-3-Methyl-2-oxopentanoic acid => L-Isoleucine. L-Isoleucine + NAD+ + H2O <=> (S)-3-Methyl-2-oxopentanoic acid + Ammonia + NADH + H+ (R02196, EC 1.4.1.9). Catalysed by leucine dehydrogenase: bcd.
- L-Leucine <=> 4-Methyl-2-oxopentanoate. L-Leucine + H2O + NAD+ <=> 4-Methyl-2-oxopentanoate + Ammonia + NADH + H+ (R01088, EC 1.4.1.9). Catalysed by leucine dehydrogenase: bcd.
- L-Leucine <=> 4-Methyl-2-oxopentanoate. L-Leucine + 2-Oxoglutarate <=> 4-Methyl-2-oxopentanoate + L-Glutamate (R01090, EC 2.6.1.42). Catalysed by branched-chain amino acid aminotransferase: L8956_13340.

Modules complete in this genome
- Valine/isoleucine biosynthesis, pyruvate => valine / 2-oxobutanoate => isoleucine (M00019)
- Isoleucine biosynthesis, threonine => 2-oxobutanoate => isoleucine (M00570)
- Leucine biosynthesis, 2-oxoisovalerate => 2-oxoisocaproate (M00432)
